External stimuli response > light > UV-A/blue light > cryptochrome-mediated photoperception > cryptochrome photoreceptor (CRY)
Lotus japonicus, MapMan bin assignment (MapMan store resource 543)

Identifier: 26.1.2.1.1
Parent bin: External stimuli response > light > UV-A/blue light > cryptochrome-mediated photoperception

Genes assigned to this bin (4):
lotjagi1g1v0145900, lotjagi1g1v0243300, lotjagi5g1v0191200, lotjagi6g1v0005600
